Organism: Brachyspira intermedia PWSA, genome GCF_000223215.1 (Spirochaetota); 1 of 12 orthologous groups of one pathway present.

- TadD, Flp/Tad pilus assembly pilotin TadD, contains TPR repeats (COG5010): BINT_RS00110 (WP_014486512.1, 403 aa), BINT_RS00290 (WP_014486547.1, 133 aa), BINT_RS01600 (WP_014486812.1, 524 aa), BINT_RS02785 (WP_014487036.1, 645 aa), BINT_RS04350 (WP_014487340.1, 325 aa), BINT_RS04425 (WP_014487355.1, 670 aa), BINT_RS05475 (WP_014487556.1, 218 aa), BINT_RS06730 (WP_014487806.1, 229 aa), BINT_RS06930 (WP_014487846.1, 453 aa), BINT_RS13580 (WP_014489142.1, 800 aa)
Not found in this genome: CpaA (COG4960), CpaB (COG3745), CpaC (COG4964), CpaE (COG4963), CpaF (COG4962), Flp (COG3847), RcpB (COG6008), TadB (COG4965), TadC (COG2064), TadE (COG4961), TadF (COG6007)

Pathway or system: Flp/Tad pili.
